L-methionine biosynthesis via salvage pathway in Candidatus Synechococcus spongiarum LMB bulk15M

Class: Amino-acid biosynthesis. Proteins placed by automatic annotation (unreviewed entries).

Sub-pathway: S-methyl-5-thio-alpha-D-ribose 1-phosphate from S-methyl-5'-thioadenosine (phosphorylase route)
Step 1 of 1: S-methyl-5'-thioadenosine phosphorylase (EC 2.4.2.28). Genes: mtnP (BV61_03695, A0A1T1CZG0)
  S-methyl-5'-thioadenosine + phosphate = 5-(methylsulfanyl)-alpha-D-ribose 1-phosphate + adenine [RHEA:11852]
